Organism: Azoarcus indigens. Proteins placed by automatic annotation (unreviewed entries).

Sub-pathway: phosphatidylethanolamine from CDP-diacylglycerol
Step 2 of 2: phosphatidylserine decarboxylase (EC 4.1.1.65). Genes: psd (C7389_11963, A0A4R6DRG5)
  a 1,2-diacyl-sn-glycero-3-phospho-L-serine + H(+) = a 1,2-diacyl-sn-glycero-3-phosphoethanolamine + CO2 [RHEA:20828]

Pathway: phosphatidylethanolamine biosynthesis (phospholipid metabolism) in Azoarcus indigens.
